Pathway: ABC transporters - Pantoea allii
KEGG pathway palt02010
Organism: Pantoea allii (Prokaryotes > Bacteria > Enterobacteria > Pantoea)
Derived from the reference map by orthology, which does not show that the pathway is active here.
Only part of this genome's gene assignments is listed here.
Class: Environmental Information Processing > Membrane transport

The ATP-binding cassette (ABC) transporters form one of the largest known protein families, and are widespread in bacteria, archaea, and eukaryotes. They couple ATP hydrolysis to active transport of a wide variety of substrates such as ions, sugars, lipids, sterols, peptides, proteins, and drugs. The structure of a prokaryotic ABC transporter usually consists of three components; typically two integral membrane proteins each having six transmembrane segments, two peripheral proteins that bind and hydrolyze ATP, and a periplasmic (or lipoprotein) substrate-binding protein. Many of the genes for the three components form operons as in fact observed in many bacterial and archaeal genomes. On the other hand, in a typical eukaryotic ABC transporter, the membrane spanning protein and the ATP-binding protein are fused, forming a multi-domain protein with the membrane-spanning domain (MSD) and the nucleotide-binding domain (NBD).

## Interactions and regulation (reference wiring, genes placed by orthology)
- Nitrate/Nitrite/Cyanate is linked to ntrB (relation type not given).
- L-Glutamine is linked to the complex of glnP + glnH (relation type not given).
- Orthophosphoric monoester is linked to the complex of phnC + phnD (relation type not given).
- L-Histidine is linked to argT (relation type not given).
- Taurine is linked to tauB (relation type not given).
- Alkanesulfonate is linked to ssuB (relation type not given).
- L-Arginine is linked to the complex of artM + artJ (relation type not given).
- L-Glutamate/L-Aspartate is linked to gltK (relation type not given).
- Thiamine is linked to thiQ (relation type not given).
- L-Cystine is linked to the complex of tcyN + tcyJ (relation type not given).
- Lipoprotein is linked to lolE/lolC (relation type not given).
- Putrescine is linked to the complex of potI + potH (relation type not given).
- Lipopolysaccharide is linked to the complex of lptB + lptG (relation type not given).
- Heme is linked to the complex of ccmA + ccmB (relation type not given).
- Betaine/Choline/L-Proline is linked to the complex of proW + proX (relation type not given).
- L-Valine/L-Leucine/L-Isoleucine is linked to livH (relation type not given).
- D-Methionine is linked to metN (relation type not given).
- Urea is linked to the complex of urtD + urtC + urtB + urtA (relation type not given).
- Oligopeptide is linked to oppF (relation type not given).
- Dipeptide/Heme/5-Aminolevulinate is linked to dppB (relation type not given).
- Phospholipid is linked to the complex of mlaF + mlaC + mlaD (relation type not given).
- Vitamin B12 is linked to the complex of btuD + btuC (relation type not given).
- Zinc cation is linked to the complex of znuC + znuB + znuA (relation type not given).
- L-Arabinose is linked to araH (relation type not given).
- Methyl beta-D-galactoside is linked to mglC (relation type not given).
- D-Xylose is linked to xylF (relation type not given).
- D-Galactofuranose is linked to ytfQ (relation type not given).

## Genes
- livH (ACRPH8_01640): branched-chain amino acid transport system permease protein [K01997]
- proW (ACRPH8_05340): glycine betaine/proline transport system permease protein [K02001]
- proX (ACRPH8_05335): glycine betaine/proline transport system substrate-binding protein [K02002]
- phnC (ACRPH8_08455): phosphonate transport system ATP-binding protein [K02041; EC 7.3.2.2]
- phnD (ACRPH8_08460): phosphonate transport system substrate-binding protein [K02044]
- thiQ (ACRPH8_18510): thiamine transport system ATP-binding protein [K02062; EC 7.6.2.15]
- mlaF (ACRPH8_19765): phospholipid/cholesterol/gamma-HCH transport system ATP-binding protein [K02065]
- mlaD (ACRPH8_19755): phospholipid/cholesterol/gamma-HCH transport system substrate-binding protein [K02067]
- metN (ACRPH8_17850): D-methionine transport system ATP-binding protein [K02071]
- ccmA (ACRPH8_06930): heme exporter protein A [K02193; EC 7.6.2.5]
- ccmB (ACRPH8_06935): heme exporter protein B [K02194]
- tcyJ (ACRPH8_09145): L-cystine transport system substrate-binding protein [K02424]
- btuC (ACRPH8_12525): vitamin B12 transport system permease protein [K06073]
- btuD (ACRPH8_12515): vitamin B12 transport system ATP-binding protein [K06074; EC 7.6.2.8]
- lptB (ACRPH8_19795): lipopolysaccharide export system ATP-binding protein [K06861; EC 7.5.2.5]
- mlaC (ACRPH8_19750): phospholipid transport system substrate-binding protein [K07323]
- lolE (ACRPH8_13875): lipoprotein-releasing system permease protein [K09808]
- lolC (ACRPH8_13885): lipoprotein-releasing system permease protein [K09808]
- ftsE (ACRPH8_01615): cell division transport system ATP-binding protein [K09812]
- znuA (ACRPH8_09500): zinc transport system substrate-binding protein [K09815]
- znuB (ACRPH8_09490): zinc transport system permease protein [K09816]
- znuC (ACRPH8_09495): zinc transport system ATP-binding protein [K09817; EC 7.2.2.20]
- artJ (ACRPH8_15125): arginine transport system substrate-binding protein [K09996]
- artM (ACRPH8_15120): arginine transport system permease protein [K09998]
- gltK (ACRPH8_16160): glutamate/aspartate transport system permease protein [K10002]
- tcyN (ACRPH8_09155): L-cystine transport system ATP-binding protein [K10010; EC 7.4.2.1]
- argT (ACRPH8_07150): histidine transport system substrate-binding protein [K10014]
- glnH (ACRPH8_15365): glutamine transport system substrate-binding protein [K10036]
- glnP (ACRPH8_15370): glutamine transport system permease protein [K10037]
- araH (ACRPH8_11655): L-arabinose transport system permease protein [K10538]
- mglC (ACRPH8_07705): methyl-galactoside transport system permease protein [K10541]
- xylF (ACRPH8_00235): D-xylose transport system substrate-binding protein [K10543]
- oppF (ACRPH8_10085): oligopeptide transport system ATP-binding protein [K10823]
- tauB (ACRPH8_02035): taurine transport system ATP-binding protein [K10831; EC 7.6.2.7]
- potI (ACRPH8_15140): putrescine transport system permease protein [K11074]
- potH (ACRPH8_15145): putrescine transport system permease protein [K11075]
- lptG (ACRPH8_19430): lipopolysaccharide export system permease protein [K11720]
- urtA (ACRPH8_18755): urea transport system substrate-binding protein [K11959]
- urtB (ACRPH8_18760): urea transport system permease protein [K11960]
- urtC (ACRPH8_18765): urea transport system permease protein [K11961]
- urtD (ACRPH8_18770): urea transport system ATP-binding protein [K11962]
- dppB (ACRPH8_21395): dipeptide transport system permease protein [K12369]
- ssuB (ACRPH8_14850): sulfonate transport system ATP-binding protein [K15555; EC 7.6.2.14]
- ntrB (ACRPH8_12735): nitrate/nitrite transport system permease protein [K15577]
- cydC (ACRPH8_15040): ATP-binding cassette, subfamily C, bacterial CydC [K16012]
- cydD (ACRPH8_15035): ATP-binding cassette, subfamily C, bacterial CydD [K16013]
- sapA (ACRPH8_10360): cationic peptide transport system substrate-binding protein [K19226]
- sapC (ACRPH8_10350): cationic peptide transport system permease protein [K19228]
- ytfQ (ACRPH8_11995): galactofuranose transport system substrate-binding protein [K23508]
